Organism: Phalacrocorax carbo. Proteins placed by automatic annotation (unreviewed entries).

Sub-pathway: phosphatidylcholine from phosphocholine
Step 1 of 2: choline-phosphate cytidylyltransferase (EC 2.7.7.15). Genes: N336_03758 (A0A093TCN5)
  phosphocholine + CTP + H(+) = CDP-choline + diphosphate [RHEA:18997]

Not placed at a step:
Member. Genes: N336_03845 (A0A093QYT1)
  1-hexadecanoyl-2-(4Z,7Z,10Z,13Z,16Z,19Z-docosahexaenoyl)-sn-glycero-3-phospho-N,N-dimethylethanolamine + S-adenosyl-L-methionine = 1-hexadecanoyl-2-(4Z,7Z,10Z,13Z,16Z,19Z-docosahexaenoyl)-sn-glycero-3-phosphocholine + S-adenosyl-L-homocysteine + H(+) [RHEA:70771]
  1,2-di-(9Z,12Z,15Z-octadecatrienoyl)-sn-glycero-3-phospho-N-methylethanolamine + S-adenosyl-L-methionine = 1,2-di-(9Z,12Z,15Z-octadecatrienoyl)-sn-glycero-3-phospho-N,N-dimethylethanolamine + S-adenosyl-L-homocysteine + H(+) [RHEA:70755]
  1,2-di-(9Z-octadecenoyl)-sn-glycero-3-phosphoethanolamine + S-adenosyl-L-methionine = 1,2-di-(9Z-octadecenoyl)-sn-glycero-3-phospho-N-methylethanolamine + S-adenosyl-L-homocysteine + H(+) [RHEA:70619]
  1,2-di-(9Z-octadecenoyl)-sn-glycero-3-phospho-N,N-dimethylethanolamine + S-adenosyl-L-methionine = 1,2-di-(9Z-octadecenoyl)-sn-glycero-3-phosphocholine + S-adenosyl-L-homocysteine + H(+) [RHEA:70623]
  1,2-di-(9Z,12Z-octadecadienoyl)-sn-glycero-3-phosphoethanolamine + S-adenosyl-L-methionine = 1,2-di-(9Z,12Z-octadecadienoyl)-sn-glycero-3-phospho-N-methylethanolamine + S-adenosyl-L-homocysteine + H(+) [RHEA:70739]
  1,2-di-(9Z,12Z,15Z-octadecatrienoyl)-sn-glycero-3-phosphoethanolamine + S-adenosyl-L-methionine = 1,2-di-(9Z,12Z,15Z-octadecatrienoyl)-sn-glycero-3-phospho-N-methylethanolamine + S-adenosyl-L-homocysteine + H(+) [RHEA:70751]
  1,2-di-(9Z,12Z-octadecadienoyl)-sn-glycero-3-phospho-N,N-dimethylethanolamine + S-adenosyl-L-methionine = 1,2-di-(9Z,12Z-octadecadienoyl)-sn-glycero-3-phosphocholine + S-adenosyl-L-homocysteine + H(+) [RHEA:70747]
  1,2-di-(9Z-octadecenoyl)-sn-glycero-3-phospho-N-methylethanolamine + S-adenosyl-L-methionine = 1,2-di-(9Z-octadecenoyl)-sn-glycero-3-phospho-N,N-dimethylethanolamine + S-adenosyl-L-homocysteine + H(+) [RHEA:46112]
  1-hexadecanoyl-2-(4Z,7Z,10Z,13Z,16Z,19Z-docosahexaenoyl)-sn-glycero-3-phosphoethanolamine + S-adenosyl-L-methionine = 1-hexadecanoyl-2-(4Z,7Z,10Z,13Z,16Z,19Z-docosahexaenoyl)-sn-glycero-3-phospho-N-methylethanolamine + S-adenosyl-L-homocysteine + H(+) [RHEA:70763]
  1,2-di-(9Z,12Z-octadecadienoyl)-sn-glycero-3-phospho-N-methylethanolamine + S-adenosyl-L-methionine = 1,2-di-(9Z,12Z-octadecadienoyl)-sn-glycero-3-phospho-N,N-dimethylethanolamine + S-adenosyl-L-homocysteine + H(+) [RHEA:70743]
  1,2-di-(9Z,12Z,15Z-octadecatrienoyl)-sn-glycero-3-phospho-N,N-dimethylethanolamine + S-adenosyl-L-methionine = 1,2-di-(9Z,12Z,15Z-octadecatrienoyl)-sn-glycero-3-phosphocholine + S-adenosyl-L-homocysteine + H(+) [RHEA:70759]
  1-hexadecanoyl-2-(4Z,7Z,10Z,13Z,16Z,19Z-docosahexaenoyl)-sn-glycero-3-phospho-N-methylethanolamine + S-adenosyl-L-methionine = 1-hexadecanoyl-2-(4Z,7Z,10Z,13Z,16Z,19Z-docosahexaenoyl)-sn-glycero-3-phospho-N,N-dimethylethanolamine + S-adenosyl-L-homocysteine + H(+) [RHEA:70767]

Pathway: phosphatidylcholine biosynthesis (phospholipid metabolism) in Phalacrocorax carbo.
